Dilated cardiomyopathy - Bos javanicus (banteng)
KEGG pathway bjv05414
Organism: Bos javanicus (banteng) (Eukaryotes > Animals > Mammals > Artiodactyla)
Genes are placed on KEGG's reference pathway by orthology. The organism may not use every step.
Only part of this genome's gene assignments is listed here.
Class: Human Diseases > Cardiovascular disease

## Interactions and regulation (reference wiring, genes placed by orthology)
* Key: -> activation, -| inhibition, => induced expression, =| repressed expression, --- binding, -+- dissociation, ..> indirect effect, -/- lost interaction, ... state change.
* the complex of ITGA1 group (ITGA1, ITGA2, ITGA2B, ITGA3, ITGA4, ITGA5, ITGA6, ITGA7, ITGA8, ITGA9, ITGA10, ITGA11, ITGAV) + ITGB1 group (ITGB1, ITGB3, ITGB4, ITGB5, ITGB6, ITGB7, ITGB8) --- ACTG1/ACTB
* SSPN --- the complex of SGCD + SGCG + SGCE
* DMD --- ACTG1/ACTB
* CAV3 --- NOS1
* NOS1 --- the complex of SNTA1 + DTNA + DMD
* ADRB1 -> GNAS/133259478 [GNAS]
* GNAS/133259478 [GNAS] -> ADCY1 group (ADCY1, ADCY2, ADCY3, ADCY4, ADCY5, ADCY6, ADCY7, ADCY8, ADCY9)
* ADCY1 group -> 3',5'-Cyclic AMP
* 3',5'-Cyclic AMP -> PRKACB/PRKACA
* PRKACB/PRKACA -> CACNA1C group (CACNA1C, CACNA1D, CACNA1S, CACNA2D3, CACNG1, CACNG3, CACNG7); RYR2 (phosphorylation)
* PRKACB/PRKACA -| PLN (phosphorylation)
* PLN -| ATP2A2/ATP2A3/ATP2A1
* TNNI3 --- ACTC1
* ACTC1 --- TPM4

## Genes
* TNF (133236889): tumor necrosis factor superfamily, member 2 [K03156]
* ADRB1 (133239428): adrenergic receptor beta-1 [K04141]
* PRKACB (133244383): protein kinase A [K04345; EC 2.7.11.11]
* PRKACA (133250541): protein kinase A [K04345; EC 2.7.11.11]
* GNAS (133259475): guanine nucleotide-binding protein G(s) subunit alpha [K04632]
* 133259478: guanine nucleotide-binding protein G(s) subunit alpha [K04632]
* CACNA1C (133248333): voltage-dependent calcium channel L type alpha-1C [K04850]
* CACNA1D (133235310): voltage-dependent calcium channel L type alpha-1D [K04851]
* CACNA1S (133228225): voltage-dependent calcium channel L type alpha-1S [K04857]
* CACNA2D3 (133235303): voltage-dependent calcium channel alpha-2/delta-3 [K04860]
* CACNG1 (133232996): voltage-dependent calcium channel gamma-1 [K04866]
* CACNG3 (133238398): voltage-dependent calcium channel gamma-3 [K04868]
* CACNG7 (133231037): voltage-dependent calcium channel gamma-7 [K04872]
* RYR2 (133240343): ryanodine receptor 2 [K04962]
* IGF1 (133247811): insulin-like growth factor 1 [K05459]
* LAMA1 (133237633): laminin, alpha 1/2 [K05637]
* LAMA2 (133254009): laminin, alpha 1/2 [K05637]
* ACTG1 (133232765): actin beta/gamma 1 [K05692]
* ACTB (133238783): actin beta/gamma 1 [K05692]
* ITGB1 (133259024): integrin beta 1 [K05719]
* SLC8A2 (133230845): sodium/calcium exchanger 2 isoform X1 [K05849]
* PLN (133253784): phospholamban [K05852]
* ATP2A2 (133228403): P-type Ca2+ transporter type 2A [K05853; EC 7.2.2.10]
* ATP2A3 (133231945): P-type Ca2+ transporter type 2A [K05853; EC 7.2.2.10]
* ATP2A1 (133238432): P-type Ca2+ transporter type 2A [K05853; EC 7.2.2.10]
* ITGA2B (133232547): integrin alpha 2B [K06476]
* ITGA1 (133233602): integrin alpha 1 [K06480]
* ITGA2 (133233601): integrin alpha 2 [K06481]
* ITGA3 (133232238): integrin alpha 3 [K06482]
* ITGA4 (133257651): integrin alpha 4 [K06483]
* ITGA5 (133247262): integrin alpha 5 [K06484]
* ITGA6 (133258554): integrin alpha 6 [K06485]
* ITGAV (133257476): integrin alpha V [K06487]
* ITGB3 (133232606): integrin beta 3 [K06493]
* ITGB4 (133232862): integrin beta 4 [K06525]
* ITGA7 (133247732): integrin alpha 7 [K06583]
* ITGA8 (133259097): integrin alpha 8 [K06584]
* ITGA9 (133235052): integrin alpha 9 [K06585]
* ITGA10 (133242395): integrin alpha 10 [K06586]
* ITGA11 (133255688): integrin alpha 11 [K06587]
* ITGB5 (133244090): integrin beta 5 [K06588]
* ITGB6 (133235119): integrin beta 6 [K06589]
* ITGB7 (133247305): integrin beta 7 [K06590]
* ITGB8 (133245921): integrin beta 8 [K06591]
* DES (133229586): desmin [K07610]
* ADCY1 (133246280): adenylate cyclase 1 [K08041; EC 4.6.1.1]
* ADCY2 (133233764): adenylate cyclase 2 [K08042; EC 4.6.1.1]
* ADCY3 (133257352): adenylate cyclase 3 [K08043; EC 4.6.1.1]
* ADCY4 (133255752): adenylate cyclase 4 [K08044; EC 4.6.1.1]
* ADCY5 (133241582): adenylate cyclase 5 [K08045; EC 4.6.1.1]
* ADCY6 (133247454): adenylate cyclase 6 [K08046; EC 4.6.1.1]
* ADCY7 (133230152): adenylate cyclase 7 [K08047; EC 4.6.1.1]
* ADCY8 (133260332): adenylate cyclase 8 [K08048; EC 4.6.1.1]
* ADCY9 (133238190): adenylate cyclase 9 [K08049; EC 4.6.1.1]
* MYL2 (133228829): myosin regulatory light chain 2 [K10351]
* DMD (133243508): dystrophin [K10366]
* TPM4 (133250467): tropomyosin 4 [K10375]
* TNNI3 (133231089): troponin I, cardiac muscle [K12044]
* ACTC1 (133256017): actin, alpha cardiac muscle [K12314]
* SGCD (133251539): delta-sarcoglycan [K12563]
* SGCG (133258411): gamma-sarcoglycan [K12564]
* MYBPC3 (133227055): myosin-binding protein C, cardiac-type [K12568]
* EMD (133242817): emerin [K12569]
* MYL3 (133235472): myosin light chain 3 [K12749]
* CAV3 (133235175): caveolin 3 [K12959]
* NOS1 (133228866): nitric-oxide synthase, brain [K13240; EC 1.14.13.39]
* TGFB2 (133227587): transforming growth factor beta-2 [K13376]
* TGFB3 (133254999): transforming growth factor beta-3 [K13377]
* SSPN (133247994): sarcospan [K22194]
* SNTA1 (133259605): alpha-syntrophin [K24063]
* DTNA (133237514): dystrobrevin alpha [K26998]
* SGCE (133245838): epsilon-sarcoglycan [K27061]
